Organism: Canis lupus dingo. Proteins placed by automatic annotation (unreviewed entries).

Sub-pathway: L-seryl-tRNA(Sec) from L-serine and tRNA(Sec)
Step 1 of 1: serine--tRNA ligase (EC 6.1.1.11). Genes: SARS2 (A0A8C0L0A8)
  tRNA(Ser) + L-serine + ATP = L-seryl-tRNA(Ser) + AMP + diphosphate + H(+) [RHEA:12292]
  tRNA(Sec) + L-serine + ATP = L-seryl-tRNA(Sec) + AMP + diphosphate + H(+) [RHEA:42580]
Step 1 of 1: serine--tRNA ligase (EC 6.1.1.11). Genes: SARS1 (A0A8C0KDQ0), SARS2 (A0A8C0KVF0)
  tRNA(Sec) + L-serine + ATP = L-seryl-tRNA(Sec) + AMP + diphosphate + H(+) [RHEA:42580]
  tRNA(Ser) + L-serine + ATP = L-seryl-tRNA(Ser) + AMP + diphosphate + H(+) [RHEA:12292]

Sub-pathway: selenocysteinyl-tRNA(Sec) from L-seryl-tRNA(Sec) (archaeal/eukaryal route)
Step 2 of 2: O-phospho-L-seryl-tRNA(Sec):L-selenocysteinyl-tRNA synthase (EC 2.9.1.2). Genes: SEPSECS (A0A8C0LNY6)
  O-phospho-L-seryl-tRNA(Sec) + selenophosphate + H2O = L-selenocysteinyl-tRNA(Sec) + 2 phosphate [RHEA:25041]

Not placed at a step:
Other members. Genes: SARS2 (A0A8C0KXN1)

Pathway: selenocysteinyl-tRNA(Sec) biosynthesis (aminoacyl-trna biosynthesis) in Canis lupus dingo.
